Cytochrome c-mediated apoptotic response

Organism: Xenopus tropicalis
Source: Reactome R-XTR-111461

Inferred computationally, by protein orthology, from the curated human pathway; names of forms and residue numbers follow that pathway's proteins.

Evidence (PubMed): 11711427, 15184073

Part of: Apoptotic factor-mediated response
Child pathways:
- Formation of apoptosome (followed by: Activation of caspases through apoptosome-mediated cleavage)
- Activation of caspases through apoptosome-mediated cleavage

Participating genes (sub-pathways included) (8): apaf1, apip, aven, casp3.2, casp7, casp9, cycs, mapk1